Organism: Vannielia litorea. Proteins placed by automatic annotation (unreviewed entries).

Sub-pathway: protein N(6)-(lipoyl)lysine from octanoyl-[acyl-carrier-protein]
Step 1 of 2: lipoyl(octanoyl) transferase (EC 2.3.1.181). Genes: lipB (SAMN05444002_2190, A0A1N6G477)
  octanoyl-[ACP] + L-lysyl-[protein] = N(6)-octanoyl-L-lysyl-[protein] + holo-[ACP] + H(+) [RHEA:17665]
Step 2 of 2: lipoyl synthase (EC 2.8.1.8). Genes: lipA (SAMN05444002_1512, A0A1N6FAD5)
  [[Fe-S] cluster scaffold protein carrying a second [4Fe-4S](2+) cluster] + N(6)-octanoyl-L-lysyl-[protein] + 2 oxidized [2Fe-2S]-[ferredoxin] + 2 S-adenosyl-L-methionine + 4 H(+) = [[Fe-S] cluster scaffold protein] + N(6)-[(R)-dihydrolipoyl]-L-lysyl-[protein] + 4 Fe(3+) + 2 hydrogen sulfide + 2 5'-deoxyadenosine + 2 L-methionine + 2 reduced [2Fe-2S]-[ferredoxin] [RHEA:16585]

Pathway: protein lipoylation via endogenous pathway (protein modification) in Vannielia litorea.
